# Cell wall organisation > cell wall proteins > hydroxyproline-rich glycoprotein activities > arabinogalactan-protein activities > arabinogalactan protein glycosylation

Organism: Gossypium hirsutum
Source: MapMan bin assignment (PLAZA 5.0)

Cell wall organisation > cell wall proteins > hydroxyproline-rich glycoprotein activities > arabinogalactan-protein activities > arabinogalactan protein glycosylation > hydroxyproline O-galactosyltransferase (GALT) (12):
Gohir.A10G044200, Gohir.A03G145200, Gohir.D07G075200, Gohir.A04G097200, Gohir.D02G168600, Gohir.D03G090100, Gohir.D04G137000, Gohir.A07G070700, Gohir.A03G075800, Gohir.D10G045400, Gohir.A02G056700, Gohir.D02G061900

Cell wall organisation > cell wall proteins > hydroxyproline-rich glycoprotein activities > arabinogalactan-protein activities > arabinogalactan protein glycosylation > hydroxyproline-O-galactosyltransferase (HPGT) (10):
- Gohir.A03G020000
- Gohir.A11G013700
- Gohir.D09G186200
- Gohir.A08G252800
- Gohir.D11G013900
- Gohir.A09G191800
- Gohir.D03G148900
- Gohir.A06G099300
- Gohir.D06G101500
- Gohir.D08G274400

Identifier: 21.4.1.1.5
Parent bin: Cell wall organisation > cell wall proteins > hydroxyproline-rich glycoprotein activities > arabinogalactan-protein activities
Child terms with annotated genes: Cell wall organisation > cell wall proteins > hydroxyproline-rich glycoprotein activities > arabinogalactan-protein activities > arabinogalactan protein glycosylation > hydroxyproline O-galactosyltransferase (GALT) (12); Cell wall organisation > cell wall proteins > hydroxyproline-rich glycoprotein activities > arabinogalactan-protein activities > arabinogalactan protein glycosylation > hydroxyproline-O-galactosyltransferase (HPGT) (10)
